Organism: Tolypothrix bouteillei VB521301. Proteins placed by automatic annotation (unreviewed entries).

Sub-pathway: D-ribose 5-phosphate from D-ribulose 5-phosphate (non-oxidative stage)
Step 1 of 1: ribose-5-phosphate isomerase (EC 5.3.1.6). Genes: rpiA (DA73_0400025980, A0A0C1N066)
  aldehydo-D-ribose 5-phosphate = D-ribulose 5-phosphate [RHEA:14657]

Sub-pathway: D-glyceraldehyde 3-phosphate and beta-D-fructose 6-phosphate from D-ribose 5-phosphate and D-xylulose 5-phosphate (non-oxidative stage)
Step 2 of 3: transaldolase (EC 2.2.1.2). Genes: tal (DA73_0400033020, A0A0C1R3J8), tal (DA73_0400030275, A0A0C1R4K8), tal (DA73_0400017795, A0A0C1RHS9)
  D-sedoheptulose 7-phosphate + D-glyceraldehyde 3-phosphate = D-erythrose 4-phosphate + beta-D-fructose 6-phosphate [RHEA:17053]

Sub-pathway: D-ribulose 5-phosphate from D-glucose 6-phosphate (oxidative stage)
Step 1 of 3: glucose-6-phosphate dehydrogenase (NADP(+)) (EC 1.1.1.49); glucose-6-phosphate dehydrogenase [NAD(P)(+)] (EC 1.1.1.363). Genes: zwf (DA73_0400035425, A0A0C1N2B8), zwf (DA73_0400006720, A0A0C1R9X8), zwf (DA73_0400017790, A0A0C1RG17)
  D-glucose 6-phosphate + NADP(+) = 6-phospho-D-glucono-1,5-lactone + NADPH + H(+) [RHEA:15841]
Step 2 of 3: 6-phosphogluconolactonase (EC 3.1.1.31). Genes: pgl (DA73_0400038885, A0A0C1N1K3)
  6-phospho-D-glucono-1,5-lactone + H2O = 6-phospho-D-gluconate + H(+) [RHEA:12556]
Step 3 of 3: phosphogluconate dehydrogenase (NADP(+)-dependent, decarboxylating) (EC 1.1.1.44). Genes: gndA (DA73_0400032200, A0A0C1QNB4)
  6-phospho-D-gluconate + NADP(+) = D-ribulose 5-phosphate + CO2 + NADPH [RHEA:10116]

Pathway: pentose phosphate pathway (carbohydrate degradation) in Tolypothrix bouteillei VB521301.
